# Propanoate metabolism - Corynebacterium appendicis
KEGG pathway capp00640
Organism: Corynebacterium appendicis (Prokaryotes > Bacteria > Actinomycetota > Corynebacterium)
Derived from the reference map by orthology, which does not show that the pathway is active here.
Class: Metabolism > Carbohydrate metabolism

Reactions
- Propanoyl-CoA <=> Propenoyl-CoA. Propanoyl-CoA + Oxygen <=> Propenoyl-CoA + Hydrogen peroxide (R12356, EC 1.3.3.6). Catalysed by acyl-CoA oxidase: CAPP_08125.
- Propanoyl-CoA => (S)-Methylmalonyl-CoA. ATP + Propanoyl-CoA + HCO3- <=> ADP + Orthophosphate + (S)-Methylmalonyl-CoA (R01859, EC 6.4.1.3). Catalysed by acetyl-CoA/propionyl-CoA/long-chain acyl-CoA carboxylase, biotin carboxylase, biotin carboxyl carrier protein: accC (CAPP_02205); propionyl-CoA/long-chain acyl-CoA carboxylase carboxyl transferase subunit: accD1 (CAPP_02265); acyl-CoA carboxylase epsilon subunit: CAPP_02260.
- Oxaloacetate + Propanoyl-CoA <=> 2-Methylcitrate. 2-Methylcitrate + CoA <=> Propanoyl-CoA + Oxaloacetate + H2O (R00931, EC 2.3.3.5). Catalysed by 2-methylcitrate synthase: prpC2 (CAPP_02170).
- 2-Methylcitrate => (Z)-But-2-ene-1,2,3-tricarboxylate. 2-Methylcitrate <=> (Z)-But-2-ene-1,2,3-tricarboxylate + H2O (R04424, EC 4.2.1.79). Catalysed by 2-methylcitrate dehydratase: prpD (CAPP_02165).
- (Z)-But-2-ene-1,2,3-tricarboxylate <=> (2S,3R)-3-Hydroxybutane-1,2,3-tricarboxylate. (2S,3R)-3-Hydroxybutane-1,2,3-tricarboxylate <=> (Z)-But-2-ene-1,2,3-tricarboxylate + H2O (R04425, EC 4.2.1.99). Catalysed by aconitate hydratase A / 2-methylisocitrate dehydratase: acn (CAPP_06150).
- (2S,3R)-3-Hydroxybutane-1,2,3-tricarboxylate <=> Succinate. (2S,3R)-3-Hydroxybutane-1,2,3-tricarboxylate <=> Pyruvate + Succinate (R00409, EC 4.1.3.30). Catalysed by isocitrate/methylisocitrate lyase: aceA (CAPP_10960).
- Propanoyl phosphate <=> Propanoyl-CoA. Propanoyl-CoA + Orthophosphate <=> Propanoyl phosphate + CoA (R00921, EC 2.3.1.8). Catalysed by phosphate acetyltransferase: pta (CAPP_10090).
- Enzyme N6-(dihydrolipoyl)lysine => Enzyme N6-(lipoyl)lysine. Enzyme N6-(dihydrolipoyl)lysine + NAD+ <=> Enzyme N6-(lipoyl)lysine + NADH + H+ (R07618, EC 1.8.1.4). Catalysed by dihydrolipoyl dehydrogenase: lpd (CAPP_00995).
- Propanoate <=> Propanoyl phosphate. ATP + Propanoate <=> ADP + Propanoyl phosphate (R01353, EC 2.7.2.1). Catalysed by acetate kinase: ackA (CAPP_10085).
- Acetyl-CoA => Malonyl-CoA. ATP + Acetyl-CoA + HCO3- <=> ADP + Orthophosphate + Malonyl-CoA (R00742, EC 6.4.1.2). Catalysed by acetyl-CoA/propionyl-CoA/long-chain acyl-CoA carboxylase, biotin carboxylase, biotin carboxyl carrier protein: accC.
- 2-Hydroxybutanoic acid <=> 2-Oxobutanoate. 2-Hydroxybutanoic acid + NAD+ <=> 2-Oxobutanoate + NADH + H+ (R01000, EC 1.1.1.27). Catalysed by L-lactate dehydrogenase: ldhA (CAPP_01620).
- Hydroxyacetone => Propane-1,2-diol. Propane-1,2-diol + NAD+ <=> Hydroxyacetone + NADH + H+ (R10717, EC 1.1.1.6). Catalysed by glycerol dehydrogenase: gldA (CAPP_04865).
- (S)-Lactaldehyde <=> Methylglyoxal. (S)-Lactaldehyde + NAD+ <=> Methylglyoxal + NADH + H+ (R10715, EC 1.1.1.6). Catalysed by glycerol dehydrogenase: gldA.

Modules complete in this genome
- Methylcitrate cycle (M00982)
